# Longevity regulating pathway - multiple species - Rhincodon typus (whale shark)
KEGG pathway rtp04213
Organism: Rhincodon typus (whale shark) (Eukaryotes > Animals > other Vertebrates > Cartilaginous fishes)
Projected from a reference pathway through KEGG orthologs, so not all of it need apply to this organism.
Class: Organismal Systems > Aging

Interactions and regulation (reference wiring, genes placed by orthology)
  Key: -> activation, -| inhibition, => induced expression, =| repressed expression, --- binding, -+- dissociation, ..> indirect effect, -/- lost interaction, ... state change.
  igf1 -> igf1ra
  igf1ra -> nras group (nras, 109915744 [HRAS], 109919287 [KRAS], 109931543 [KRAS])
  nras group -> pik3cd group (pik3cd, pik3cb, pik3r3b, 109916739 [PIK3R1_2_3])
  pik3cd group -> Phosphatidylinositol-3,4,5-trisphosphate
  Phosphatidylinositol-3,4,5-trisphosphate -> akt3a/109931632 [AKT]
  akt3a/109931632 [AKT] -> adcy1a group (adcy1a, adcy2b, adcy3a, adcy7, adcy8)
  akt3a/109931632 [AKT] -| foxo1a/109928072 [FOXO3] (phosphorylation)
  akt3a/109931632 [AKT] -> mtor/rptor/akt1s1 (phosphorylation)
  akt3a/109931632 [AKT] -> prkaa2 group (prkaa2, prkab1a, 109914373 [PRKAB], 109922887 [PRKAG]) (indirect effect)
  adcy1a group -> 3',5'-Cyclic AMP
  3',5'-Cyclic AMP -> prkacba/109910402 [PKA]
  prkacba/109910402 [PKA] -| foxo1a/109928072 [FOXO3] (phosphorylation)
  foxo1a/109928072 [FOXO3] => sod2; cat; atg5
  prkaa2 group -| mtor/rptor/akt1s1
  mtor/rptor/akt1s1 -> 109911139 [RPS6KB] (phosphorylation)
  irs1 group (irs1, irs4b, 109916967 [IRS1], 109921559 [IRS2]) -> pik3cd group
  igf1/109921259 [INS] -> igf1ra
  igf1ra -> irs1/109916967 [IRS1]; pik3cd group
  irs1/109916967 [IRS1] -> pik3cd group
  akt3a/109931632 [AKT] -| 109928072 [FOXO3] (phosphorylation)
  akt3a/109931632 [AKT] -> mtor/rptor (phosphorylation)
  109928072 [FOXO3] => sod2 group (sod2, 109911771 [SOD1], 109911772 [SOD1], 109911773 [SOD1], 109911774 [SOD1], 109911775 [SOD1]); cryabb group (cryabb, 109914616 [HSPA1_6_8], 109914620 [HSPA1_6_8], 109926956 [HSPA1_6_8], 109935266 [HSPA1_6_8])
  mtor/rptor -> 109911139 [RPS6KB] (phosphorylation)
  mtor/rptor -| 109927498 [EIF4EBP2]
  109927498 [EIF4EBP2] => sod2 group; cryabb group
  sirt1 -> foxo1a/109928072 [FOXO3]
  prkaa2 group -| mtor/rptor
  hdac1/109913967 [HDAC1_2] -| sirt1 (indirect effect)
  irs1/109916967 [IRS1] -> pik3cd/pik3cb
  pik3cd/pik3cb -> Phosphatidylinositol-3,4,5-trisphosphate
  109911139 [RPS6KB] -| foxa2/109938727 [FOXA2]
  foxa2/109938727 [FOXA2] => sod2; cat
  109928072 [FOXO3] => sod2; cat
  sirt1 -> 109928072 [FOXO3]

Genes
  pik3cd (109915713): phosphatidylinositol 4,5-bisphosphate 3-kinase catalytic subunit delta isoform [K00922; EC 2.7.1.153]
  pik3cb (109915990): phosphatidylinositol 4,5-bisphosphate 3-kinase catalytic subunit beta isoform [K00922; EC 2.7.1.153]
  109916739: phosphatidylinositol 3-kinase regulatory subunit gamma-like [K02649]
  pik3r3b (109917303): phosphoinositide-3-kinase, regulatory subunit 3b (gamma) isoform X3 [K02649]
  109915744: GTPase HRas [K02833]
  109914616: heat shock cognate 71 kDa protein-like [K03283]
  109914620: heat shock 70 kDa protein [K03283]
  109926956: heat shock cognate 71 kDa protein-like [K03283]
  109935266: putative heat shock 70 kDa protein 7 [K03283]
  clpb (109922240): ATP-dependent Clp protease ATP-binding subunit ClpB [K03695]
  cat (109918715): catalase isoform X1 [K03781; EC 1.11.1.6]
  109910402: cAMP-dependent protein kinase catalytic subunit alpha-like isoform X1 [K04345; EC 2.7.11.11]
  prkacba (109937447): protein kinase, cAMP-dependent, catalytic, beta a isoform X1 [K04345; EC 2.7.11.11]
  akt3a (109916533): RAC-gamma serine/threonine-protein kinase isoform X1 [K04456; EC 2.7.11.1]
  109931632: RAC-beta serine/threonine-protein kinase isoform X1 [K04456; EC 2.7.11.1]
  109921259: insulin [K04526]
  sod2 (109920881): superoxide dismutase [Mn], mitochondrial [K04564; EC 1.15.1.1]
  109911771: superoxide dismutase [Cu-Zn]-like [K04565; EC 1.15.1.1]
  109911772: superoxide dismutase [Cu-Zn]-like [K04565; EC 1.15.1.1]
  109911773: superoxide dismutase [Cu-Zn]-like [K04565; EC 1.15.1.1]
  109911774: superoxide dismutase [Cu-Zn] [K04565; EC 1.15.1.1]
  109911775: superoxide dismutase [Cu-Zn]-like isoform X3 [K04565; EC 1.15.1.1]
  109911139: ribosomal protein S6 kinase beta-1-like [K04688; EC 2.7.11.1]
  igf1ra (109924711): insulin-like growth factor 1a receptor isoform X1 [K05087; EC 2.7.10.1]
  igf1 (109914145): insulin-like growth factor I isoform X1 [K05459]
  109913967: probable histone deacetylase 1-B [K06067; EC 3.5.1.98]
  hdac1 (109936171): histone deacetylase 2 isoform X1 [K06067; EC 3.5.1.98]
  irs4b (109919326): insulin receptor substrate 2-A [K07187]
  109921559: insulin receptor substrate 2 [K07187]
  prkaa2 (109937292): 5'-AMP-activated protein kinase catalytic subunit alpha-2 isoform X1 [K07198; EC 2.7.11.31]
  109914373: 5'-AMP-activated protein kinase, regulatory beta subunit [K07199]
  prkab1a (109917049): 5'-AMP-activated protein kinase, regulatory beta subunit [K07199]
  109922887: 5'-AMP-activated protein kinase subunit gamma-1 [K07200]
  foxo1a (109926926): forkhead box protein O1 [K07201]
  mtor (109914403): serine/threonine-protein kinase mTOR [K07203; EC 2.7.11.1]
  rptor (109929749): regulatory-associated protein of mTOR [K07204]
  109919287: GTPase HRas [K07827]
  109931543: GTPase KRas isoform X1 [K07827]
  nras (109917328): GTPase NRas [K07828]
  foxa2 (109912997): forkhead box protein A2, hepatocyte nuclear factor 3-beta [K08035]
  109938727: forkhead box protein A2, hepatocyte nuclear factor 3-beta [K08035]
  adcy1a (109910491): adenylate cyclase type 1 [K08041; EC 4.6.1.1]
  adcy2b (109920424): adenylate cyclase type 2 [K08042; EC 4.6.1.1]
  adcy3a (109935189): adenylate cyclase type 3 isoform X1 [K08043; EC 4.6.1.1]
  adcy7 (109935305): adenylate cyclase 7 [K08047; EC 4.6.1.1]
  adcy8 (109914598): adenylate cyclase type 8 isoform X1 [K08048; EC 4.6.1.1]
  atg5 (109926691): autophagy protein 5 isoform X1 [K08339]
  109928072: forkhead box protein O3 [K09408]
  cryabb (109930998): crystallin, alpha B, b isoform X1 [K09542]
  sirt1 (109912079): NAD-dependent protein deacetylase sirtuin-1 isoform X1 [K11411; EC 2.3.1.286]
  109916967: insulin receptor substrate 1-B-like [K16172]
  irs1 (109924087): insulin receptor substrate 1-B [K16172]
  akt1s1 (109923030): proline-rich AKT1 substrate 1 isoform X1 [K16184]
  109927498: eukaryotic translation initiation factor 4E binding protein 2 [K18644]
